A KEGG organism pathway
Organism: Microplitis demolitor (Eukaryotes > Animals > Insects > Hymenoptera)
Genes are placed on KEGG's reference pathway by orthology. The organism may not use every step.

## Reaction sequence 1 (genes listed for only part of it)
1) Heparan sulfate <=> (GlcA)2 (GlcN)1 (GlcNAc)1 (LIdoA)1 (S)4. Heparan sulfate + H2O <=> Heparan sulfate + G13034 (R07811, EC 3.2.1.166). Catalysed by heparanase: 103580115.
2) (GlcA)2 (GlcN)1 (GlcNAc)1 (LIdoA)1 (S)4 => (GlcA)2 (GlcN)1 (GlcNAc)1 (LIdoA)1 (S)3. G13034 + H2O <=> G13035 + Sulfate (R07812, EC 3.1.6.13). Catalysed by iduronate 2-sulfatase: Ids (103570322).
3) (GlcA)2 (GlcN)1 (GlcNAc)1 (LIdoA)1 (S)3 => (GlcA)2 (GlcN)1 (GlcNAc)1 (S)3. Reaction R07813. No gene is listed for this step.
4) (GlcA)2 (GlcN)1 (GlcNAc)1 (S)3 => (GlcA)2 (GlcN)1 (GlcNAc)1 (S)2. G13036 + H2O <=> G13037 + Sulfate (R07814, EC 3.10.1.1). Catalysed by N-sulfoglucosamine sulfohydrolase: Sgsh (103574073).
5) (GlcA)2 (GlcN)1 (GlcNAc)1 (S)2 => (GlcA)2 (GlcNAc)2 (S)2. Acetyl-CoA + G13037 <=> CoA + G13038 (R07815, EC 2.3.1.78). Catalysed by heparan-alpha-glucosaminide N-acetyltransferase: 103570907, 103573925.
6) (GlcA)2 (GlcNAc)2 (S)2 => (GlcA)2 (GlcNAc)1 (S)2. G13038 + H2O <=> G13039 + N-Acetyl-D-glucosamine (R07816, EC 3.2.1.50). Catalysed by alpha-N-acetylglucosaminidase: Naglu (103577478).
7) (GlcA)2 (GlcNAc)1 (S)2 => (GlcA)2 (GlcNAc)1 (S)1. Reaction R07817. No gene is listed for this step.
8) (GlcA)2 (GlcNAc)1 (S)1 => (GlcA)1 (GlcNAc)1 (S)1. G13040 + H2O <=> G09660 + D-Glucuronate (R07818, EC 3.2.1.31). Catalysed by beta-glucuronidase: 103570891.
9) (GlcA)1 (GlcNAc)1 (S)1 => (GlcA)1 (GlcNAc)1. G09660 + H2O <=> G02632 + Sulfate (R07819, EC 3.1.6.14). Catalysed by N-acetylglucosamine-6-sulfatase: 103574942.

## Reaction sequence 2 (genes listed for only part of it)
1) Keratan sulfate => (Gal)2 (GlcNAc)2 (S)3. Reaction R07805. No gene is listed for this step.
2) (Gal)2 (GlcNAc)2 (S)3 => (Gal)2 (GlcNAc)2 (S)2. Reaction R07806. No gene is listed for this step.
3) (Gal)2 (GlcNAc)2 (S)2 => (Gal)1 (GlcNAc)2 (S)2. G01977 + H2O <=> G13073 + D-Galactose (R07807, EC 3.2.1.23). Catalysed by beta-galactosidase: 103573427.
4) (Gal)1 (GlcNAc)2 (S)2 => (Gal)1 (GlcNAc)2 (S)1. G13073 + H2O <=> G13074 + Sulfate (R07808, EC 3.1.6.14). Catalysed by N-acetylglucosamine-6-sulfatase: 103574942.
5) (Gal)1 (GlcNAc)2 (S)1 => (Gal)1 (GlcNAc)1 (S)1. G13074 + H2O <=> G01391 + N-Acetyl-D-glucosamine (R07809, EC 3.2.1.52). Catalysed by hexosaminidase: Hexo1 (103568274), 103568857, 103572605, 103578656, 103581018, 106694159.
  Alternative to steps 4-5: (Gal)1 (GlcNAc)2 (S)2 => (Gal)1 (GlcNAc)1 (S)1. G13073 + H2O <=> G01391 + N-Acetyl-D-glucosamine 6-sulfate (R07810, EC 3.2.1.52). Catalysed by hexosaminidase: Hexo1, 103568857, 103572605, 103578656, 103581018, 106694159.

## Reaction sequence 3 (genes listed for only part of it)
1) Dermatan sulfate => (GalNAc)2 (GlcA)1 (LIdoA)1 (S)3. Reaction R07820. No gene is listed for this step.
2) (GalNAc)2 (GlcA)1 (LIdoA)1 (S)3 => (GalNAc)2 (GlcA)1 (LIdoA)1 (S)2. G13041 + H2O <=> G13042 + Sulfate (R07821, EC 3.1.6.13). Catalysed by iduronate 2-sulfatase: Ids.
3) (GalNAc)2 (GlcA)1 (LIdoA)1 (S)2 => (GalNAc)2 (GlcA)1 (S)2. Reaction R07822. No gene is listed for this step.
4) (GalNAc)2 (GlcA)1 (S)2 => (GalNAc)2 (GlcA)1 (S)1. G12336 + H2O <=> G13043 + Sulfate (R07823, EC 3.1.6.12). Catalysed by arylsulfatase B: 103571122, 103571123, 103572887.
5) (GalNAc)2 (GlcA)1 (S)1 => DWA-2. G13043 + H2O <=> DWA-2 + N-Acetylgalactosamine (R07824, EC 3.2.1.35). Catalysed by hyaluronoglucosaminidase: 106694078.

## Further reactions
  (GalNAc)2 (GlcA)1 (S)2 => DWA-2. G12336 + H2O <=> DWA-2 + N-Acetylgalactosamine 4-sulfate (R07825, EC 3.2.1.35). Catalysed by hyaluronoglucosaminidase: 106694078.
  Hyaluronic acid => (GlcA)2 (GlcNAc)2. Hyaluronic acid + H2O <=> Hyaluronic acid + G00526 (R10905, EC 3.2.1.35). Catalysed by hyaluronoglucosaminidase: 106694078.
  (GlcA)2 (GlcNAc)2 => (GlcA)1 (GlcNAc)2. G00526 + H2O <=> G00711 + D-Glucuronate (R10830, EC 3.2.1.31). Catalysed by beta-glucuronidase: 103570891.

## Compounds on the reference map, across all species
Dermatan sulfate; Keratan sulfate; Chondroitin 4-sulfate; Heparan sulfate; (GlcA)2 (GlcNAc)2; (GlcA)1 (GlcNAc)2; DWA-2; (Gal)1 (GlcNAc)1 (S)1; (Gal)2 (GlcNAc)2 (S)3; (Gal)2 (GlcNAc)2 (S)2; (GlcA)1 (GlcNAc)1; (GlcA)1 (GlcNAc)1 (S)1; (GlcA)1 (GlcNAc)1; Hyaluronic acid; (GalNAc)2 (GlcA)1 (S)2; (GlcA)2 (GlcN)1 (GlcNAc)1 (LIdoA)1 (S)4; (GlcA)2 (GlcN)1 (GlcNAc)1 (LIdoA)1 (S)3; (GlcA)2 (GlcN)1 (GlcNAc)1 (S)3; (GlcA)2 (GlcN)1 (GlcNAc)1 (S)2; (GlcA)2 (GlcNAc)2 (S)2; (GlcA)2 (GlcNAc)1 (S)2; (GlcA)2 (GlcNAc)1 (S)1; (GalNAc)2 (GlcA)1 (LIdoA)1 (S)3; (GalNAc)2 (GlcA)1 (LIdoA)1 (S)2; (GalNAc)2 (GlcA)1 (S)1; (Gal)1 (GlcNAc)2 (S)2; (Gal)1 (GlcNAc)2 (S)1

The pathway described above: Glycosaminoglycan degradation - Microplitis demolitor
KEGG pathway mdl00531
Class: Metabolism > Glycan biosynthesis and metabolism

## Related pathways
  Glycosaminoglycan biosynthesis - chondroitin sulfate / dermatan sulfate; Glycosaminoglycan biosynthesis - keratan sulfate; Glycosaminoglycan biosynthesis - heparan sulfate / heparin
